diacylglycerol biosynthesis (PUFA enrichment in oilseed)

Organism: Citrullus lanatus subsp. vulgaris cv. Charleston Gray
Source: WatermelonCyc enzyme list, placed on PMN pathways by enzyme name (computationally predicted pathway/genome database)

Reactions in order:
1. a phosphatidylcholine + a 1,2-diacyl-sn-glycerol => a 1,2-diacyl-sn-glycerol + a phosphatidylcholine (EC 2.7.8; RXN-12386)
   no enzyme is linked to this step in the database
2. a phosphatidylcholine + CMP + H+ => a 1,2-diacyl-sn-glycerol + CDP-choline (EC 2.7.8.2; RXN-5781)
   enzyme: diacylglycerol cholinephosphotransferase, encoded by CLCG01G007440, CLCG07G012460, CLCG05G023300

Genes (3): CLCG01G007440, CLCG07G012460, CLCG05G023300

Identifier: PWY-6804
Pathway class: Fatty Acid and Lipid Biosynthesis
Linked pathways: a phosphatidylcholine -> phospholipid desaturation; a 1,2-diacyl-sn-glycerol -> diacylglycerol and triacylglycerol biosynthesis
Evidence in the reference record: experimental
References: PMID 19833868

Summary (from the reference record of this pathway):
Triacyglycerols (TAG) from vegetable oils are a major source of essential fatty acids in human diet, namely polyunsaturated fatty acids (PUFA) linoleate (18:2) and linolenate (18:3). In oilseeds, TAG is synthesized via the Kennedy pathway, where the precursor diacylglycerol (DAG) is de novo synthesized from glycerol-3-phosphate. In addition to the Kennedy pathway, there are several other paths supplying DAG for TAG biosynthesis during seed development in plants [PMID 19329563]. Since further desaturation of 18:1 to form 18:2 and 18:3 occurs mainly in phosphatidylcholine (PC, see phospholipid desaturation), together, these alternative paths in converting PC to DAG can provide enrichment of the PUFA content in TAG. 1) reverse reaction of CDP-choline:1,2-diacylglycerol cholinephosphotransferase (CPT, 2.7.8.2) Radio tracer studies using microsomes isolated from developing safflower cotyledons indicated that CPT catalyzes a reversible exchange of diacylglycerol moieties between pools of PC and DAG. The maximum activity of CPT coincides with the maximum rate of accumulation of PC and TAG. It is very plausible that the releasing of PUFA-contained DAG from PC, catalyzed by the reverse activity of CPT, may contribute to the enrichment of PUFA in TAG. 2) phosphatidylcholine:diacylglycerol cholinephosphotransferase A novel enzyme was recently isolated from Arabidopsis [PMID 19833868]. The Arabidopsis phosphatidylcholine:diacylglycerol cholinephosphotransferase, encoded by ROD1, catalyzes the transfer of phosphocholine head group from PC to DAG. The interconversion of PC and DAG catalyzed by ROD1 provides a major route through which 18:1 (in DAG) enters PC for further desaturation, and in turn the PUFAs 18:2 and 18:3 (in PC) re-enter to the DAG pool for TAG biosynthesis. Arabidopsis ROD1 mutants had a 40% reduction of 18:2 and 18:3 in the seed TAG. It was postulated that a phospholipase C (3.1.4.3) activity may also generate DAG for TAG synthesis. However no such activity has been reported in developing seeds [PMID 19329563]. Besides the paths depicted here, an acyl editing mechanism also exists that can further enrich PUFA in oilseed TAG [PMID 19329563].
